Tetrahydrofolate interconversion in Helicobacter heilmannii

Class: One-carbon metabolism. Proteins placed by automatic annotation (unreviewed entries).

Member: glycine hydroxymethyltransferase (EC 2.1.2.1). Genes: glyA (HHE01_05450, A0A0K2YAK9)
  (6R)-5,10-methylene-5,6,7,8-tetrahydrofolate + glycine + H2O = (6S)-5,6,7,8-tetrahydrofolate + L-serine [RHEA:15481]
Member: methylenetetrahydrofolate dehydrogenase (NADP(+)) (EC 1.5.1.5); methenyltetrahydrofolate cyclohydrolase (EC 3.5.4.9). Genes: folD (HHE01_01420, A0A0K2YBR2)
  (6R)-5,10-methylene-5,6,7,8-tetrahydrofolate + NADP(+) = (6R)-5,10-methenyltetrahydrofolate + NADPH [RHEA:22812]
  (6R)-5,10-methenyltetrahydrofolate + H2O = (6R)-10-formyltetrahydrofolate + H(+) [RHEA:23700]
